MapMan bin: Chromatin organisation > DNA methylation > RNA-independent DNA methylation > ASI1-AIPP1-EDM2 chromatin silencing regulator complex > component EDM2
Species: Lactuca sativa
Database: MapMan bin assignment (PLAZA 5.0)
Identifier: 12.5.2.5.3
Parent bin: Chromatin organisation > DNA methylation > RNA-independent DNA methylation > ASI1-AIPP1-EDM2 chromatin silencing regulator complex

Genes assigned to this bin (2):
- Lsat_1_v5_gn_5_185161
- Lsat_1_v5_gn_9_105420
